Organism: Triticum spelta subsp. spelta

Inferred computationally, by protein orthology, from the curated rice pathway; names of forms and residue numbers follow that pathway's proteins.

Steps (the source gives no order; links and order are inferred where one step's product is used by another):

Step 1. Phosphorylation of FD1
Reaction: FD1:CIPK3 → Phosphorylated FD1:CIPK3
Compartment: nucleoplasm
Enzyme or catalyst: Homologues of CIPK3, protein serine/threonine kinase activity (EC 2.7.11.-)
Where:
  FD1:CIPK3 = complex of Homologues of CIPK3, Homologues of FD1
  Homologues of CIPK3 = any of TraesTSP2D01G114300, TraesTSP2B01G127400, TraesTSP2A01G106900
  Homologues of FD1 = any of TraesTSP5D01G365800, TraesTSP5A01G348900
  Phosphorylated FD1:CIPK3 = complex of Homologues of CIPK3, Homologues of Phosphorylated FD1
  Homologues of Phosphorylated FD1 = any of phospho-TraesTSP5D01G365800, phospho-TraesTSP5A01G348900
  phospho-TraesTSP5D01G365800: with phosphorylated residue
  phospho-TraesTSP5A01G348900: with phosphorylated residue
Followed by: step 2

Step 2. Release of phosphorylated FD1
Reaction: Phosphorylated FD1:CIPK3 → Homologues of Phosphorylated FD1
Compartment: nucleoplasm
Followed by: step 5, step 6

Step 3. Translocation of Hd3a:14-3-3 tetramer
Reaction: Hd3a:GF14C heterotetramer [cytosol] → Hd3a:14-3-3 tetramer [nucleoplasm]
Where:
  Hd3a:GF14C heterotetramer = complex of 2 Ghost homologue of GF14C, 2 Homologues of Hd3a
  Homologues of Hd3a = any of TraesTSP7A01G120700, TraesTSP7B01G015300, TraesTSP7D01G125500
  Hd3a:14-3-3 tetramer = complex of 2 Homologues of Hd3a, 2 Ghost homologue of GF14C
Followed by: step 5, step 6

Step 4. Translocation of RFT1:14-3-3 tetramer
Reaction: Hd3a:GF14C heterotetramer [cytosol] → Hd3a:14-3-3 tetramer [nucleoplasm]
Followed by: step 5, step 6

Step 5. Formation of FAC (Hd3a:14-3-3:FD1)
Reaction: 2 Homologues of Phosphorylated FD1 + Hd3a:14-3-3 tetramer → FAC (Hd3a:14-3-3:FD1)
Compartment: nucleoplasm
Where:
  FAC (Hd3a:14-3-3:FD1) = complex of 2 Homologues of Phosphorylated FD1, Hd3a:14-3-3 tetramer
Followed by: step 7

Step 6. Formation of FAC (RFT1:14-3-3:FD1)
Reaction: Hd3a:14-3-3 tetramer + 2 Homologues of Phosphorylated FD1 → FAC (Hd3a:14-3-3:FD1)
Compartment: nucleoplasm
Followed by: step 7

Step 7. Expression of MADS15
Outputs: Homologues of MADS15
Compartment: nucleoplasm
Activated by: FAC (Hd3a:14-3-3:FD1)
Where:
  Homologues of MADS15 = any of TraesTSP2A01G283100, TraesTSP2D01G291700, TraesTSP2B01G310400

Step 8. Expression of MADS14
Outputs: Homologues of MADS14
Compartment: nucleoplasm
Where:
  Homologues of MADS14 = any of TraesTSP5B01G432800, TraesTSP5A01G412300, TraesTSP5D01G435600

Members (14): TraesTSP2A01G106900, TraesTSP2A01G283100, TraesTSP2B01G127400, TraesTSP2B01G310400, TraesTSP2D01G114300, TraesTSP2D01G291700, TraesTSP5A01G348900, TraesTSP5A01G412300, TraesTSP5B01G432800, TraesTSP5D01G365800, TraesTSP5D01G435600, TraesTSP7A01G120700, TraesTSP7B01G015300, TraesTSP7D01G125500

Pathway: Transition from vegetative to reproductive shoot apical meristem
Plant Reactome R-TSP-8934257; GO: inflorescence development (GO:0010229)

Parent pathway: Inflorescence development